Purine biosynthesis in Fluviibacter phosphoraccumulans ICHIAU1

Genome GCF_009938305.1 (Betaproteobacteria); 17 of 20 orthologous groups present.

- PurF, Glutamine phosphoribosylpyrophosphate amidotransferase (COG0034; EC 2.4.2.14): ICHIAU1_RS08130 (WP_162071298.1, 517 aa)
  5-phospho-beta-D-ribosylamine + L-glutamate + diphosphate = 5-phospho-alpha-D-ribose 1-diphosphate + L-glutamine + H2O
- PurD, Phosphoribosylamine-glycine ligase (COG0151; EC 6.3.4.13): ICHIAU1_RS00125 (WP_162049282.1, 425 aa)
  5-phospho-beta-D-ribosylamine + glycine + ATP = N(1)-(5-phospho-beta-D-ribosyl)glycinamide + ADP + phosphate + H(+)
- PurN, Folate-dependent phosphoribosylglycinamide formyltransferase (COG0299; EC 2.1.2.2): ICHIAU1_RS10720 (WP_162049498.1, 220 aa)
  N(1)-(5-phospho-beta-D-ribosyl)glycinamide + (6R)-10-formyltetrahydrofolate = N(2)-formyl-N(1)-(5-phospho-beta-D-ribosyl)glycinamide + (6S)-5,6,7,8-tetrahydrofolate + H(+)
- PurT, Formate-dependent phosphoribosylglycinamide formyltransferase (COG0027; EC 2.1.2.-): ICHIAU1_RS03155 (WP_162048743.1, 400 aa)
- PurU, Formyltetrahydrofolate hydrolase (COG0788; EC 3.5.1.10): ICHIAU1_RS02955 (WP_162048779.1, 290 aa)
  (6R)-10-formyltetrahydrofolate + H2O = (6S)-5,6,7,8-tetrahydrofolate + formate + H(+)
- PurL1, Phosphoribosylformylglycinamidine (FGAM) synthase, synthetase domain (COG0046; EC 6.3.5.3): ICHIAU1_RS05985 (WP_162050369.1, 1315 aa)
  N(2)-formyl-N(1)-(5-phospho-beta-D-ribosyl)glycinamide + L-glutamine + ATP + H2O = 2-formamido-N(1)-(5-O-phospho-beta-D-ribosyl)acetamidine + L-glutamate + ADP + phosphate + H(+)
- PurL2, Phosphoribosylformylglycinamidine (FGAM) synthase, glutamine amidotransferase domain (COG0047; EC 6.3.5.3): ICHIAU1_RS05985 (WP_162050369.1, 1315 aa)
  N(2)-formyl-N(1)-(5-phospho-beta-D-ribosyl)glycinamide + L-glutamine + ATP + H2O = 2-formamido-N(1)-(5-O-phospho-beta-D-ribosyl)acetamidine + L-glutamate + ADP + phosphate + H(+)
- PurM, Phosphoribosylaminoimidazole (AIR) synthetase (COG0150; EC 6.3.3.1): ICHIAU1_RS10740 (WP_162049495.1, 363 aa)
  2-formamido-N(1)-(5-O-phospho-beta-D-ribosyl)acetamidine + ATP = 5-amino-1-(5-phospho-beta-D-ribosyl)imidazole + ADP + phosphate + H(+)
- PurK, Phosphoribosylaminoimidazole carboxylase (NCAIR synthetase) (COG0026; EC 6.3.4.18): ICHIAU1_RS00245 (WP_162050877.1, 384 aa)
  5-amino-1-(5-phospho-beta-D-ribosyl)imidazole + hydrogencarbonate + ATP = 5-carboxyamino-1-(5-phospho-D-ribosyl)imidazole + ADP + phosphate + 2 H(+)
- PurE, Phosphoribosylcarboxyaminoimidazole (NCAIR) mutase (COG0041; EC 5.4.99.18): ICHIAU1_RS00250 (WP_162049259.1, 171 aa)
  5-carboxyamino-1-(5-phospho-D-ribosyl)imidazole + H(+) = 5-amino-1-(5-phospho-D-ribosyl)imidazole-4-carboxylate
- PurC, Phosphoribosylaminoimidazole-succinocarboxamide (SAICAR) synthase (COG0152; EC 6.3.2.6): ICHIAU1_RS00340 (WP_162049244.1, 312 aa)
  5-amino-1-(5-phospho-D-ribosyl)imidazole-4-carboxylate + L-aspartate + ATP = (2S)-2-[5-amino-1-(5-phospho-beta-D-ribosyl)imidazole-4-carboxamido]succinate + ADP + phosphate + 2 H(+)
- PurB, Adenylosuccinate lyase (COG0015; EC 4.3.2.2): ICHIAU1_RS00440 (WP_162049225.1, 457 aa)
  (1) N(6)-(1,2-dicarboxyethyl)-AMP = fumarate + AMP. (2) (2S)-2-[5-amino-1-(5-phospho-beta-D-ribosyl)imidazole-4-carboxamido]succinate = 5-amino-1-(5-phospho-beta-D-ribosyl)imidazole-4-carboxamide + fumarate
- PurH, Phosphoribosylaminoimidazolecarboxamide formyltransferase (AICAR transformylase) (COG0138; EC 2.1.2.3): ICHIAU1_RS00115 (WP_162049284.1, 534 aa), ICHIAU1_RS06355 (WP_162050302.1, 1068 aa)
  (6R)-10-formyltetrahydrofolate + 5-amino-1-(5-phospho-beta-D-ribosyl)imidazole-4-carboxamide = 5-formamido-1-(5-phospho-D-ribosyl)imidazole-4-carboxamide + (6S)-5,6,7,8-tetrahydrofolate
- PurA, Adenylosuccinate synthase (COG0104; EC 6.3.4.4): ICHIAU1_RS05700 (WP_162050415.1, 435 aa)
  IMP + L-aspartate + GTP = N(6)-(1,2-dicarboxyethyl)-AMP + GDP + phosphate + 2 H(+)
- GuaB, IMP dehydrogenase/GMP reductase (COG0516; EC 1.1.1.205): ICHIAU1_RS09440 (WP_162049729.1, 487 aa)
  IMP + NAD(+) + H2O = XMP + NADH + H(+)
- GuaA1, GMP synthase, glutamine amidotransferase domain (COG0518; EC 6.3.5.2): ICHIAU1_RS05935 (WP_162050376.1, 239 aa), ICHIAU1_RS07560 (WP_162050080.1, 237 aa), ICHIAU1_RS09435 (WP_162049730.1, 523 aa)
  XMP + L-glutamine + ATP + H2O = GMP + L-glutamate + AMP + diphosphate + 2 H(+)
- GuaA2, GMP synthase, PP-ATPase domain/subunit (COG0519; EC 6.3.5.2): ICHIAU1_RS09435 (WP_162049730.1, 523 aa)
  XMP + L-glutamine + ATP + H2O = GMP + L-glutamate + AMP + diphosphate + 2 H(+)
Not found in this genome: PurS (COG1828), PurP (COG1759), PurO (COG3363)
